# Chromatin organisation > DNA methylation > RNA-independent DNA methylation > regulatory cofactor (ORTH/VIM)

Organism: Selaginella moellendorffii
Source: MapMan bin assignment (PLAZA 5.0)

Genes assigned to this bin (2):
- SMO145G0146
- SMO165G0018

Identifier: 12.5.2.3
Parent bin: Chromatin organisation > DNA methylation > RNA-independent DNA methylation
